# Multi-process regulation > G-protein-dependent signalling > heterotrimeric G-protein complex > canonical component alpha (GPA)

Organism: Oropetium thomaeum
Source: MapMan bin assignment (PLAZA 5.0)

Genes assigned to this bin (1):
- Ot_Chr4_g00258

Identifier: 27.9.2.1
Parent bin: Multi-process regulation > G-protein-dependent signalling > heterotrimeric G-protein complex
